MapMan bin: Redox homeostasis > thiol-based redox regulation > peroxiredoxin activities > typical 2-Cys peroxiredoxin (2-CysPrx)
Species: Digitaria exilis
Database: MapMan bin assignment (PLAZA 5.0)
Identifier: 10.4.2.1
Parent bin: Redox homeostasis > thiol-based redox regulation > peroxiredoxin activities

Genes assigned to this bin (2):
- Dexi1A01G0016250
- Dexi1B01G0015150
